Synaptic vesicle pathway
Rattus norvegicus pathway, WikiPathways WP2267
This pathway was inferred from Homo sapiens pathway WP2267.gpml (WP2267_r139948) with a 94.0% conversion rate.
Classified as: neuron; synaptic vesicle cycle pathway

Pathway depicting synaptic transmission of neurotransmitters from the presynaptic nerve terminal to the synaptic cleft upon depolarization. Synaptotagmin mediated transport along the nerve cell cytoskeleton indicates the initial step of this process. Originally created by Joanna S. Fong and Nathan Salomonis in the Bruce Conklin laboratory 5/12/2000 for use in GenMAPP. Genes associated with neurotransmitter reuptake from the synaptic left were obtained from the Gene Ontology term GO:0001504. For additional information see Wikipedia.

Proteins on this pathway have targeted assays available via the CPTAC Assay Portal.

Interactions:
- Neurotransmitter -- Atp1a2
- Glutamate -- (Slc1a3, Cln8, Slc25a4)
- Dopamine -- (Slc22a3, PARK7)
- L-Glutamine -- Slc38a1
- Serotonin -- Slc6a4
- (Syn1, Syn2, Syn3) leads to Synapsin P+
- ATP leads to ADP
- Stxbp1 leads to (Stx1b, Stx2, Stx1a, Stx3)
- nucleus leads to nucleus (dashed line)
- Rab3a -- Rims1
- Presynaptic membrane -- Fusion
- Ca²⁺ leads to Ca²⁺

Also drawn, without a connecting line: (Slc32a1, Slc17a8, Slc17a7, Slc17a6, Slc18a1, Slc18a2, SLC18A3); (Unc13c, Unc13b, Unc13a); Slc32a1; Vamp2; Syt1; Napa; Nsf; Dnm1 [nucleus]; Dnm2 [nucleus]; Cacna1a; Dnm1l; Dnm3; Cacna1b

Genes and proteins (50): Syn1, Rab3a, Syn2, Syn3, Syt1, Vamp2, Stx1b, Stx2, Stx1a, Stx3, Snap25, Rims1, Stxbp1, Unc13c, Unc13b, Unc13a, Cplx3, Cplx2, Cplx1, Napa, Nsf, Cacna1a, Cacna1b, Syp, Dnm1, Dnm1l, Dnm2, Dnm3, Clta, Cltc, Ap2s1, Ap2a1, Ap2a2, Ap2b1, Ap2m1, Slc32a1, Slc17a8, Slc17a7, Slc17a6, Slc18a1, Slc18a2, Slc18a3, Slc22a3, Slc38a1, Park7, Slc1a3, Cln8, Slc6a4, Slc25a4, Atp1a2

Metabolites: L-Glutamine (HMDB0000641), Dopamine (HMDB0000073), ATP (CHEBI:15422), Ca²⁺ (CHEBI:29108), ADP (CHEBI:16761), Serotonin (HMDB0000259), Glutamate (CHEBI:29987)

Diagram labels: Anterograde transport from the trans-Golgi network; Endocytosis; Neurotransmitter uptake; NSF attachment proteins; Vesicle release; Priming; Pore formation; Docking; Active zone T-SNARES; Synaptic cleft; (upon depolarization)